phytochromobilin biosynthesis

Organism: Zea mays M162W
Source: MaizeGDB_E2P2_M162W E2P2 pathway table (computationally predicted pathway/genome database)

Identifier: PWY-7170
Pathway class: Cofactor, Carrier, and Vitamin Biosynthesis
Linked pathways: protoheme -> heme b biosynthesis I (aerobic)
Evidence in the reference record: experimental
References: PMID 16428602

Summary (from the reference record of this pathway):
Phytochromes are photoreceptors that respond to red and far-red light in photosynthetic organisms. Phytochromes are dimeric proteins with each monomer covalently attached with a bilin chromophore [PMID 16387836, 20534495]. The plant bilin chromophore (3E)-phytochromobilin is synthesized from heme in the chloroplast. The assembly of phytochrome occurs in the cytoplasm. The committed step in phytochromobilin biosynthesis is catalyzed by heme oxygenase (HO). Although HOs with other regiospecificities were known from bacteria and insects, the Arabidopsis HOs were shown to only produce biliverdin (BV) IXalpha isomer from heme [PMID 19860740]. BV is subsequently reduced in plants to (3Z)- and (3E)-phytochromobilin [PMID 7744741]. It's not clear whether the isomerization of (3Z) to (3E)-phytochromobilin is enzyme catalyzed or spontaneous. Different BV reductases with unique double bond specificities found in different organisms divert BV to distinct end products, such as bilirubin in mammals, phycocyanobilin and phycoerythrobilin in cyanobacteria and red algae, and phytochromobilin in plants and green algae [PMID 11283349].

Reaction steps:
1. protoheme + 3 dioxygen + 6 reduced ferredoxin [iron-sulfur] cluster + 8 H+ => biliverdin-IX-α + Fe2+ + carbon monoxide + 6 oxidized ferredoxin [iron-sulfur] cluster + 3 H2O (EC 1.14.15.20; RXN-17523)
   no enzyme is linked to this step in the database
2. biliverdin-IX-α + 2 reduced ferredoxin [iron-sulfur] cluster + 2 H+ => (3Z)-phytochromobilin + 2 oxidized ferredoxin [iron-sulfur] cluster (EC 1.3.7.4; 1.3.7.4-RXN)
   enzyme: phytochromobilin:ferredoxin oxidoreductase, encoded by Zm00033ab384800
3. (3Z)-phytochromobilin => (3E)-phytochromobilin (EC 5.2.1; RXN-13968)
   no enzyme is linked to this step in the database

Genes (1): Zm00033ab384800
